Organism: Homo sapiens

Components:
TRPC3 (Short transient receptor potential channel 3, UniProt Q13507)
TRPC7 (Short transient receptor potential channel 7, UniProt Q9HCX4)

hu.MAP: huMAP3_04198.1
Evidence: machine learning method evidence used in automatic assertion (ECO:0008004)

Complex: Predicted complex TRPC3-TRPC7
Complex Portal accession: CPX-13496